Biotin biosynthesis in Flavobacterium limnosediminis JC2902

Class: Cofactor biosynthesis. Proteins placed by automatic annotation (unreviewed entries).

Sub-pathway: 7,8-diaminononanoate from 8-amino-7-oxononanoate (SAM route)
Step 1 of 1: adenosylmethionine--8-amino-7-oxononanoate transaminase (EC 2.6.1.62). Genes: bioA (FLJC2902T_10500, V6SQU5)
  (8S)-8-amino-7-oxononanoate + S-adenosyl-L-methionine = S-adenosyl-4-methylsulfanyl-2-oxobutanoate + (7R,8S)-7,8-diammoniononanoate [RHEA:16861]

Sub-pathway: biotin from 7,8-diaminononanoate
Step 1 of 2: dethiobiotin synthase (EC 6.3.3.3). Genes: bioD (FLJC2902T_10510, V6SS51)
  (7R,8S)-7,8-diammoniononanoate + CO2 + ATP = (4R,5S)-dethiobiotin + ADP + phosphate + 3 H(+) [RHEA:15805]
  (7R,8S)-8-amino-7-(carboxyamino)nonanoate + ATP = (4R,5S)-dethiobiotin + ADP + phosphate + H(+) [RHEA:63684]
Step 2 of 2: biotin synthase (EC 2.8.1.6). Genes: bioB (FLJC2902T_10450, V6SQT8)
  (4R,5S)-dethiobiotin + (sulfur carrier)-SH + 2 reduced [2Fe-2S]-[ferredoxin] + 2 S-adenosyl-L-methionine = (sulfur carrier)-H + biotin + 2 5'-deoxyadenosine + 2 L-methionine + 2 oxidized [2Fe-2S]-[ferredoxin] [RHEA:22060]
